GMP biosynthesis in Nothoprocta perdicaria

Class: Purine metabolism. Proteins placed by automatic annotation (unreviewed entries).

Sub-pathway: GMP from XMP (L-Gln route)
Step 1 of 1: GMP synthase (glutamine-hydrolyzing) (EC 6.3.5.2). Genes: GMPS (A0A8C7E8M6)
  XMP + L-glutamine + ATP + H2O = GMP + L-glutamate + AMP + diphosphate + 2 H(+) [RHEA:11680]
